A KEGG organism pathway
Organism: Arcobacter defluvii (Prokaryotes > Bacteria > Campylobacterota > Arcobacter)
The steps and any description are KEGG's general ones. This genome's genes are matched to them by orthology.

[Reaction sequence 1 (genes listed for only part of it)]
1. L-Aspartate => 4-Phospho-L-aspartate. ATP + L-Aspartate <=> ADP + 4-Phospho-L-aspartate (R00480, EC 2.7.2.4). Catalysed by aspartate kinase: lysC (ADFLV_1567).
2. 4-Phospho-L-aspartate => L-Aspartate 4-semialdehyde. L-Aspartate 4-semialdehyde + Orthophosphate + NADP+ <=> 4-Phospho-L-aspartate + NADPH + H+ (R02291, EC 1.2.1.11). Catalysed by aspartate-semialdehyde dehydrogenase: asd (ADFLV_2366).
3. L-Aspartate 4-semialdehyde <=> L-Homoserine. L-Homoserine + NAD+ <=> L-Aspartate 4-semialdehyde + NADH + H+ (R01773, EC 1.1.1.3). Catalysed by homoserine dehydrogenase: hom (ADFLV_0158). Alternatively: L-Homoserine + NADP+ <=> L-Aspartate 4-semialdehyde + NADPH + H+ (R01775, EC 1.1.1.3). Catalysed by homoserine dehydrogenase: hom.
4. L-Homoserine <=> O-Succinyl-L-homoserine. Succinyl-CoA + L-Homoserine <=> CoA + O-Succinyl-L-homoserine (R01777, EC 2.3.1.46). Catalysed by homoserine O-acetyltransferase/O-succinyltransferase: metX (ADFLV_1228).
5. O-Succinyl-L-homoserine => L-Cystathionine. O-Succinyl-L-homoserine + L-Cysteine <=> L-Cystathionine + Succinate (R03260, EC 2.5.1.48). Catalysed by cystathionine gamma-synthase: ADFLV_2280.
6. From the product of step 3: L-Homoserine => O-Phospho-L-homoserine. ATP + L-Homoserine <=> ADP + O-Phospho-L-homoserine (R01771, EC 2.7.1.39). Catalysed by homoserine kinase: thrB (ADFLV_2679).
7. O-Phospho-L-homoserine => L-Cystathionine. Reaction R13363. No gene is listed for this step.
8. L-Cystathionine => L-Homocysteine. L-Cystathionine + H2O <=> L-Homocysteine + Ammonia + Pyruvate (R01286, EC 4.4.1.13). Catalysed by cysteine-S-conjugate beta-lyase: metC (ADFLV_2279); cysteine-S-conjugate beta-lyase: ADFLV_0473.
9. L-Homocysteine => L-Methionine. 5-Methyltetrahydrofolate + L-Homocysteine <=> Tetrahydrofolate + L-Methionine (R00946, EC 2.1.1.13). Catalysed by 5-methyltetrahydrofolate--homocysteine methyltransferase: metH (ADFLV_0214). Alternatively: 5-Methyltetrahydropteroyltri-L-glutamate + L-Homocysteine <=> Tetrahydropteroyltri-L-glutamate + L-Methionine (R04405, EC 2.1.1.14). Catalysed by 5-methyltetrahydropteroyltriglutamate--homocysteine methyltransferase: metE (ADFLV_2645).

[Reaction sequence 2]
1. L-Serine <=> O-Acetyl-L-serine. L-Serine + Acetyl-CoA <=> O-Acetyl-L-serine + CoA (R00586, EC 2.3.1.30). Catalysed by serine O-acetyltransferase: cysE (ADFLV_1177).
2. O-Acetyl-L-serine + Hydrogen sulfide => L-Cysteine. O-Acetyl-L-serine + Hydrogen sulfide <=> L-Cysteine + Acetate (R00897, EC 2.5.1.47). Catalysed by cysteine synthase: cysK (ADFLV_2961).

[Reaction sequence 3 (genes listed for only part of it)]
1. L-Methionine => S-Adenosyl-L-methionine. Orthophosphate + Diphosphate + S-Adenosyl-L-methionine <=> ATP + L-Methionine + H2O (R00177, EC 2.5.1.6). Catalysed by S-adenosylmethionine synthetase: metK (ADFLV_0598).
2. S-Adenosyl-L-methionine => S-Adenosyl-L-homocysteine. S-Adenosyl-L-methionine + DNA cytosine <=> S-Adenosyl-L-homocysteine + 5-Methylcytosine in DNA (R04858, EC 2.1.1.37). Catalysed by DNA (cytosine-5)-methyltransferase 1: ADFLV_2953.
3. S-Adenosyl-L-homocysteine => L-Homocysteine. Reaction R00192. No gene is listed for this step.
4. L-Serine + L-Homocysteine => L-Cystathionine. Reaction R01290. No gene is listed for this step.

[Further reactions]
S-Adenosylmethioninamine => 5'-Methylthioadenosine. S-Adenosylmethioninamine + Putrescine <=> 5'-Methylthioadenosine + Spermidine (R01920, EC 2.5.1.16). Catalysed by spermidine synthase: speE (ADFLV_0186).
5'-Methylthioadenosine => 5-Methylthio-D-ribose. 5'-Methylthioadenosine + H2O <=> Adenine + 5-Methylthio-D-ribose (R01401, EC 3.2.2.9). Catalysed by adenosylhomocysteine/aminodeoxyfutalosine nucleosidase: pfs (ADFLV_2112).
5'-Methylthioadenosine => S-Methyl-5-thio-D-ribose 1-phosphate. 5'-Methylthioadenosine + Orthophosphate <=> Adenine + S-Methyl-5-thio-D-ribose 1-phosphate (R01402, EC 2.4.2.28). Catalysed by purine-nucleoside/S-methyl-5'-thioadenosine phosphorylase / adenosine deaminase: ADFLV_1471.
S-Adenosyl-L-homocysteine => S-Ribosyl-L-homocysteine. S-Adenosyl-L-homocysteine + H2O <=> S-Ribosyl-L-homocysteine + Adenine (R00194, EC 3.2.2.9). Catalysed by adenosylhomocysteine/aminodeoxyfutalosine nucleosidase: pfs.
S-Ribosyl-L-homocysteine => L-Homocysteine. S-Ribosyl-L-homocysteine <=> (S)-4,5-Dihydroxypentane-2,3-dione + L-Homocysteine (R01291, EC 4.4.1.21). Catalysed by S-ribosylhomocysteine lyase: luxS (ADFLV_0224).
Methanethiol => L-Methionine. O-Acetyl-L-homoserine + Methanethiol <=> L-Methionine + Acetate (R00651, EC 2.5.1.49). Catalysed by O-acetylhomoserine (thiol)-lyase: metY (ADFLV_2959).
L-Homoserine => O-Acetyl-L-homoserine. Acetyl-CoA + L-Homoserine <=> CoA + O-Acetyl-L-homoserine (R01776, EC 2.3.1.31). Catalysed by homoserine O-acetyltransferase/O-succinyltransferase: metX.
O-Acetyl-L-homoserine => L-Homocysteine. O-Acetyl-L-homoserine + Hydrogen sulfide <=> L-Homocysteine + Acetate (R01287, EC 2.5.1.49). Catalysed by O-acetylhomoserine (thiol)-lyase: metY.
O-Acetyl-L-homoserine => L-Homocysteine. O-Acetyl-L-homoserine + Thiosulfate + Thioredoxin + H+ <=> L-Homocysteine + Sulfite + Thioredoxin disulfide + Acetate (R02026). Catalysed by cystathionine gamma-synthase: ADFLV_2280; O-acetylhomoserine (thiol)-lyase: metY.
O-Acetyl-L-homoserine => L-Cystathionine. O-Acetyl-L-homoserine + L-Cysteine <=> L-Cystathionine + Acetate (R03217, EC 2.5.1.48). Catalysed by cystathionine gamma-synthase: ADFLV_2280.
O-Succinyl-L-homoserine => 2-Oxobutanoate. O-Succinyl-L-homoserine + H2O <=> 2-Oxobutanoate + Succinate + Ammonia (R00999, EC 2.5.1.48). Catalysed by cystathionine gamma-synthase: ADFLV_2280.
2-Oxobutanoate <=> (S)-2-Aminobutanoate. (S)-2-Aminobutanoate + 2-Oxoglutarate <=> 2-Oxobutanoate + L-Glutamate (R10991, EC 2.6.1.42). Catalysed by branched-chain amino acid aminotransferase: ilvE (ADFLV_0210).
O-Succinyl-L-homoserine => L-Homocysteine. O-Succinyl-L-homoserine + Hydrogen sulfide <=> L-Homocysteine + Succinate (R01288, EC 2.5.1.48). Catalysed by cystathionine gamma-synthase: ADFLV_2280.
L-Cysteine <=> Pyruvate. L-Cysteine + H2O <=> Hydrogen sulfide + Pyruvate + Ammonia (R00782, EC 4.4.1.13). Catalysed by cysteine-S-conjugate beta-lyase: metC; cysteine-S-conjugate beta-lyase: ADFLV_0473.
3-Sulfino-L-alanine => 3-Sulfinylpyruvate. 3-Sulfino-L-alanine + 2-Oxoglutarate <=> 3-Sulfinylpyruvate + L-Glutamate (R02619, EC 2.6.1.1). Catalysed by aspartate aminotransferase: aspB (ADFLV_1089).
Mercaptopyruvate => Pyruvate. Mercaptopyruvate + Thioredoxin <=> Hydrogen sulfide + Pyruvate + Thioredoxin disulfide (R03105, EC 2.8.1.2). Catalysed by thiosulfate/3-mercaptopyruvate sulfurtransferase: ADFLV_1207.
L-Cysteine <=> Mercaptopyruvate. L-Cysteine + 2-Oxoglutarate <=> Mercaptopyruvate + Glutamate (R00896, EC 2.6.1.1). Catalysed by aspartate aminotransferase: aspB.
L-Cysteate <=> 3-Sulfopyruvate. L-Cysteate + 2-Oxoglutarate <=> 3-Sulfopyruvate + L-Glutamate (R02433, EC 2.6.1.1). Catalysed by aspartate aminotransferase: aspB.
L-Cystine => Thiocysteine. L-Cystine + H2O <=> Pyruvate + Ammonia + Thiocysteine (R02408, EC 4.4.1.13). Catalysed by cysteine-S-conjugate beta-lyase: metC; cysteine-S-conjugate beta-lyase: ADFLV_0473.
3-Phosphonooxypyruvate <=> 3-Phospho-D-glycerate. 3-Phospho-D-glycerate + NAD+ <=> 3-Phosphonooxypyruvate + NADH + H+ (R01513, EC 1.1.1.95). Catalysed by D-3-phosphoglycerate dehydrogenase / 2-oxoglutarate reductase: serA (ADFLV_2672).
O-Phospho-L-serine => L-Cysteine. O-Phospho-L-serine + Hydrogen sulfide <=> L-Cysteine + Orthophosphate (R07274, EC 2.5.1.47). Catalysed by cysteine synthase: cysK.
1-Aminocyclopropane-1-carboxylate => 2-Oxobutanoate. 1-Aminocyclopropane-1-carboxylate + H2O <=> 2-Oxobutanoate + Ammonia (R00997, EC 3.5.99.7). Catalysed by 1-aminocyclopropane-1-carboxylate deaminase: acd (ADFLV_0521).
(2R)-3-Sulfolactate <=> 3-Sulfopyruvate. (2R)-3-Sulfolactate + NAD+ <=> 3-Sulfopyruvate + NADH + H+ (R07136, EC 1.1.1.37). Catalysed by malate dehydrogenase: mdh1 (ADFLV_1387), mdh2 (ADFLV_2558).

Name of this pathway: Cysteine and methionine metabolism - Arcobacter defluvii
KEGG pathway adz00270
Class: Metabolism > Amino acid metabolism

[Modules complete in this genome]
Cysteine biosynthesis, serine => cysteine (M00021)
Methionine biosynthesis, aspartate => homoserine => methionine (M00017)
